MapMan bin: Photosynthesis > photophosphorylation > photosystem II > PS-II complex > reaction center complex > component CP47/PsbB
Species: Vaccinium macrocarpon
Database: MapMan bin assignment (PLAZA 5.0)
Identifier: 1.1.1.2.1.3
Parent bin: Photosynthesis > photophosphorylation > photosystem II > PS-II complex > reaction center complex

Genes assigned to this bin (1):
- vmacro22410
